Phenylalanine metabolism in Vibrio splendidus
Subsystem of Vibrio_splendidus_S52_bc47__testmultiplegenomes_RAST_fbamodel_SEED_model (TheMEMOLab/SalmonMicrobialGenomeAtlas_SMGA), a genome-scale metabolic model of Vibrio splendidus. It holds 8 reactions and 15 genes.
The model file names no subsystems; reactions are grouped by the subsystem or pathway that their identifiers have in BiGG, VMH, KEGG or MetaCyc, so a group may be only a fragment of its pathway.

- NAD + CoA + Acetaldehyde <=> NADH + Acetyl-CoA + H+ in the cytosol_0. acetaldehyde:NAD+ oxidoreductase (CoA-acetylating) (EC 1.2.1.10), encoded by (Vibrio_splendidus_S52_bc47__testmultiplegenomes.RAST.CDS.1997 or Vibrio_splendidus_S52_bc47__testmultiplegenomes.RAST.CDS.3175 or Vibrio_splendidus_S52_bc47__testmultiplegenomes.RAST.CDS.4398) or Vibrio_splendidus_S52_bc47__testmultiplegenomes.RAST.CDS.1997.
- O2 + L-Phenylalanine + Tetrahydrobiopterin => H2O + L-Tyrosine + Dihydrobiopterin in the cytosol_0. L Phenylalanine tetrahydrobiopterin oxygen oxidoreductase 4 hydroxylating (EC 1.14.16.1), encoded by Vibrio_splendidus_S52_bc47__testmultiplegenomes.RAST.CDS.4281.
- H2O + 2-Hydroxy-6-oxonona-2,4-diene-1,9-dioate => Succinate + H+ + Oxopent-4-enoate in the cytosol_0. 2 Hydroxy 6 oxonona 2 4 diene 1 9 dioate succinylhydrolase (EC 3.7.1.-, 3.7.1.14), encoded by Vibrio_splendidus_S52_bc47__testmultiplegenomes.RAST.CDS.3244.
- H2O + Oxopent-4-enoate => 4-Hydroxy-2-oxovalerate in the cytosol_0. 2-oxopent-4-enoate hydratase (EC 4.2.1.80), encoded by Vibrio_splendidus_S52_bc47__testmultiplegenomes.RAST.CDS.4711 or Vibrio_splendidus_S52_bc47__testmultiplegenomes.RAST.CDS.3929.
- H2O + 2-Hydroxy-6-ketononatrienedioate => H+ + Fumarate + Oxopent-4-enoate in the cytosol_0. 2-hydroxy-6-ketononotrienedioate hydrolase (EC 3.7.1.-, 3.7.1.14), encoded by Vibrio_splendidus_S52_bc47__testmultiplegenomes.RAST.CDS.3244.
- NAD + 4 H+ + (3S)-3-Hydroxyadipyl-CoA <=> NADH + 3-Oxoadipyl-CoA in the cytosol_0. (S)-3-hydroxyacyl-CoA:NAD+ oxidoreductase (EC 1.1.1.157, 1.1.1.35), encoded by Vibrio_splendidus_S52_bc47__testmultiplegenomes.RAST.CDS.193 or Vibrio_splendidus_S52_bc47__testmultiplegenomes.RAST.CDS.1031.
- 2-Oxoglutarate + L-Phenylalanine <=> L-Glutamate + Phenylpyruvate in the cytosol_0. L-Phenylalanine:2-oxoglutarate aminotransferase (EC 2.6.1.1, 2.6.1.5, 2.6.1.57), encoded by (Vibrio_splendidus_S52_bc47__testmultiplegenomes.RAST.CDS.3096 or Vibrio_splendidus_S52_bc47__testmultiplegenomes.RAST.CDS.2209) or (Vibrio_splendidus_S52_bc47__testmultiplegenomes.RAST.CDS.4243 or Vibrio_splendidus_S52_bc47__testmultiplegenomes.RAST.CDS.2957 or Vibrio_splendidus_S52_bc47__testmultiplegenomes.RAST.CDS.3501).
- O2 + Phenylpyruvate => CO2 + 2-Hydroxyphenylacetate in the cytosol_0. Phenylpyruvate:oxygen oxidoreductase (hydroxylating,decarboxylating) (EC 1.13.11.27), encoded by Vibrio_splendidus_S52_bc47__testmultiplegenomes.RAST.CDS.4287.